# alpha-Linolenic acid metabolism - Pantoea agglomerans C410P1
KEGG pathway pagc00592
Organism: Pantoea agglomerans C410P1 (Prokaryotes > Bacteria > Enterobacteria > Pantoea)
The steps and any description are KEGG's general ones. This genome's genes are matched to them by orthology.
Class: Metabolism > Lipid metabolism

## Reactions
- 3-Oxo-OPC8-CoA => OPC6-CoA. OPC6-CoA + Acetyl-CoA <=> CoA + 3-Oxo-OPC8-CoA (R07891, EC 2.3.1.16). Catalysed by acetyl-CoA acyltransferase: BEE12_01360, fadA (BEE12_07720).
- 3-Oxo-OPC6-CoA => OPC4-CoA. OPC4-CoA + Acetyl-CoA <=> CoA + 3-Oxo-OPC6-CoA (R07895, EC 2.3.1.16). Catalysed by acetyl-CoA acyltransferase: BEE12_01360, fadA.
- 3-Oxo-OPC4-CoA => (+)-7-Isojasmonic acid CoA. (+)-7-Isojasmonic acid CoA + Acetyl-CoA <=> CoA + 3-Oxo-OPC4-CoA (R07899, EC 2.3.1.16). Catalysed by acetyl-CoA acyltransferase: BEE12_01360, fadA.
- Phosphatidylcholine => (9Z,12Z,15Z)-Octadecatrienoic acid. Phosphatidylcholine + H2O <=> 1-Acyl-sn-glycero-3-phosphocholine + (9Z,12Z,15Z)-Octadecatrienoic acid (R07859, EC 3.1.1.4). Catalysed by phospholipase A1/A2: BEE12_07585.
- Phosphatidylcholine => (9Z,12Z,15Z)-Octadecatrienoic acid. Phosphatidylcholine + H2O <=> 2-Acyl-sn-glycero-3-phosphocholine + (9Z,12Z,15Z)-Octadecatrienoic acid (R07860, EC 3.1.1.32). Catalysed by phospholipase A1/A2: BEE12_07585.

## Compounds on the reference map, across all species
Phosphatidylcholine; (9S,13S,15Z)-12-Oxophyto-10,15-dienoate; (9Z,15Z)-(13S)-12,13-Epoxyoctadeca-9,11,15-trienoic acid; (9S,13S,15Z)-12-Oxo-10,11-dihydrophyto-15-enoate; 13(S)-HPOT; (9Z,12Z,15Z)-Octadecatrienoic acid; (-)-Jasmonic acid; 3-Hexenol; Methyl jasmonate; Stearidonic acid; Traumatic acid; Traumatin; 3-Hexenal; 12-Oxo-9(Z)-dodecenoic acid; 13(S)-HOT; (+)-7-Isojasmonic acid; (+)-7-Isomethyljasmonate; Etherolenic acid; Colnelenic acid; 9(S)-HPOT; 9-Oxononanoic acid; 3,6-Nonadienal; 9,10-EOT; 10-OPDA; 9(S)-HOT; OPC8-CoA; trans-2-Enoyl-OPC8-CoA; 3-Oxo-OPC8-CoA; OPC6-CoA; trans-2-Enoyl-OPC6-CoA; 3-Oxo-OPC6-CoA; OPC4-CoA; trans-2-Enoyl-OPC4-CoA; 3-Oxo-OPC4-CoA; (+)-7-Isojasmonic acid CoA; 2(R)-HPOT; 2(R)-HOT; Heptadecatrienal; Norlinolenic acid; Volicitin; 17-Hydroxylinolenic acid; (3Z)-Hex-3-en-1-yl acetate; 9-Hydroxy-12-oxo-10(E),15(Z)-octadecadienoic acid; 9-Hydroxy-12-oxo-15(Z)-octadecenoic acid
